Glycine biosynthesis in Klenkia taihuensis

Class: Amino-acid biosynthesis. Proteins placed by automatic annotation (unreviewed entries).

Sub-pathway: glycine from L-serine
Step 1 of 1: glycine hydroxymethyltransferase (EC 2.1.2.1). Genes: glyA (SAMN05661030_0472, A0A1I1HQX9)
  (6R)-5,10-methylene-5,6,7,8-tetrahydrofolate + glycine + H2O = (6S)-5,6,7,8-tetrahydrofolate + L-serine [RHEA:15481]
